2494701.30 (emmamglass/ProbioticsAndWomensHealth): Fructose and mannose metabolism
Organism: Enterobacter chengduensis
24 reactions and 42 genes.
The model file names no subsystems; reactions are grouped by the subsystem or pathway that their identifiers have in BiGG, VMH, KEGG or MetaCyc, so a group may be only a fragment of its pathway.
The model names genes by KEGG entries, such as echg:FY206_18795. These are probably homologs, not this organism's own genes.

reaction | equation | compartment | EC | gene rule | PMID
rxn06983_c: Protein-N(pai)-phosphohistidine:sugar N(pai)-phosphotransferase | Sorbitol + Protein N-pros-phosphohistidine <=> D-mannitol-1-phosphate + Protein histidine | cytosol | 2.7.1.69 | echg:FY206_18795 or ecli:ECNIH5_16695 or echg:FY206_19180 or echg:FY206_18800 or echg:FY206_19185 or echg:FY206_18790 | -
rxn15354_c: D-Mannitol-1-Phosphate:Nad+ 5-Oxidoreductase | NAD + D-mannitol-1-phosphate <=> 6-O-phosphonato-beta-D-fructofuranose + NADH + H+ | cytosol | 1.1.1.140 | echg:FY206_00770 | -
rxn32684_c: D-mannose-6-phosphate aldose-ketose-isomerase | D-mannose-6-phosphate <=> 6-O-phosphonato-beta-D-fructofuranose | cytosol | 5.3.1.8 | echg:FY206_11210 | -
rxn32658_c: ATP:D-fructose 6-phosphotransferase | ATP + D-Fructose <=> ADP + H+ + 6-O-phosphonato-beta-D-fructofuranose | cytosol | 2.7.1.1, 2.7.1.4 | echg:FY206_06050 or echg:FY206_12790 | -
rxn15656_c: D-sorbitol-6-phosphate:NAD 2-oxidoreductase | NAD + D-mannitol-1-phosphate <=> NADH + H+ + D-fructose-6-phosphate | cytosol | 1.1.1.140 | echg:FY206_19190 | -
rxn06224_c: Protein-N(pai)-phosphohistidine:sugar N(pai)-phosphotransferase | D-Mannitol + Protein N-pros-phosphohistidine <=> 1-O-phosphonato-D-mannitol + Protein histidine | cytosol | 2.7.1.69 | hau:Haur_1527 or echg:FY206_00775 or dat:HRM2_08670 | -
rxn06348_c: Protein-N(pai)-phosphohistidine:sugar N(pai)-phosphotransferase | D-Fructose + Protein N-pros-phosphohistidine <=> D-fructose-1-phosphate + Protein histidine | cytosol | 2.7.1.69 | chro:CXB49_16260 or hhl:Halha_0477 or dca:Desca_2700 or echg:FY206_16740 | -
rxn38459_c: D-Fructose 1-phosphate D-glyceraldehyde-3-phosphate-lyase | D-fructose-1-phosphate <=> Glycerone-phosphate + D-Glyceraldehyde | cytosol | 4.1.2.13 | dov:DSCO28_33870 or enl:A3UG_18735 or echg:FY206_16405 or echg:FY206_01750 | -
rxn01621_c: L-Rhamnulose-1-phosphate lactaldehyde-lyase | L-Rhamnulose 1-phosphate <=> L-Lactaldehyde + Glycerone-phosphate | cytosol | 4.1.2.19 | echg:FY206_24115 | -
rxn00780_c: ATP:D-glyceraldehyde 3-phosphotransferase | ATP + D-Glyceraldehyde <=> ADP + H+ + Glyceraldehyde3-phosphate | cytosol | 2.7.1.28 | echg:FY206_21960 or ecln:ECNIH4_18150 | -
rxn30019_c: Fructose-1-Phosphate Kinase | ATP + D-fructose-1-phosphate <=> ADP + H+ + D-fructose-1,6-bisphosphate | cytosol | 2.7.1.56 | ecln:ECNIH4_07560 | -
rxn15351_c: Protein-N(pai)-phosphohistidine:sugar N(pai)-phosphotransferase | beta-D-Mannose + Protein N-pros-phosphohistidine <=> D-mannose-6-phosphate + Protein histidine | cytosol | 2.7.1.69 | lzh:D1B17_12095 | -
rxn32754_c: D-Mannose 6-phosphate 1,6-phosphomutase | D-Mannose1-phosphate <=> D-mannose-6-phosphate | cytosol | 5.4.2.8 | echg:FY206_16235 | -
rxn15088_c: beta-D-Fructan fructohydrolase | Levan + H2O <=> D-Fructose | cytosol | 3.2.1.80 | marf:CJ739_2575 | -
rxn00629_c: D-Mannitol:NAD+ 2-oxidoreductase | NAD + D-Mannitol <=> NADH + H+ + D-Fructose | cytosol | 1.1.1.11, 1.1.1.124, 1.1.1.138 | psts:E05_23030 | -
rxn32387_c: alpha-D-Glucose aldose-ketose-isomerase | ALPHA-D-GLUCOSE <=> D-Fructose | cytosol | 5.3.1.5 | eec:EcWSU1_00171 | -
rxn00634_c: D-Glucitol:NAD+ 2-oxidoreductase | NAD + Sorbitol <=> NADH + H+ + D-Fructose | cytosol | 1.1.1.124, 1.1.1.138, 1.1.1.14 | lpil:LIP_2200 | -
rxn08113_c: D-Allose-6-Phosphate Aldose-Ketose-Isomerase | D-Allose 6-phosphate <=> Allulose 6-phosphate | cytosol | 5.3.1.- | hor:Hore_17930 or dfg:B0537_15720 or pcay:FRD00_24375 | -
rxn33633_c: Mannose-1-Phosphate Guanylyltransferase | D-Mannose1-phosphate + GTP => GDP-mannose + PPi | cytosol | 2.7.7.13 | ful:C4N20_04100 or echg:FY206_16240 | -
rxn38114_c: GDP-D-mannose 4,6-dehydratase | GDP-mannose => H2O + GDP-4-dehydro-D-rhamnose | cytosol | 4.2.1.47 | ecln:ECNIH4_07965 | -
rxn32399_c: GDP-L-fucose synthase | GDP-4-dehydro-D-rhamnose + NADPH + H+ <=> GDP-L-fucose + NADP | cytosol | 1.1.1.271 | echg:FY206_16255 | -
rxn04037_c: alpha-D-mannosyl-3-phosphoglycerate phosphohydrolase | 2-(alpha-D-Mannosyl)-3-phosphoglycerate + H2O => alpha-Mannosylglycerate + Phosphate | cytosol | 3.1.3.70 | echg:FY206_15705 | -
rxn15338_c: L-Rhamnose ketol-isomerase | alpha-L-Rhamnose <=> L-Rhamnulose | cytosol | 5.3.1.14 | echg:FY206_24110 | -
rxn02161_c: ATP:L-rhamnulose 1-phosphotransferase | ATP + L-Rhamnulose <=> ADP + H+ + L-Rhamnulose 1-phosphate | cytosol | 2.7.1.5 | echg:FY206_24105 | -

Genes: echg:FY206_18795, ecli:ECNIH5_16695, echg:FY206_19180, echg:FY206_18800, echg:FY206_19185, echg:FY206_18790, marf:CJ739_2575, echg:FY206_00770, hau:Haur_1527, echg:FY206_00775, dat:HRM2_08670, hor:Hore_17930, dfg:B0537_15720, pcay:FRD00_24375, ful:C4N20_04100, echg:FY206_16240, echg:FY206_24115, psts:E05_23030, chro:CXB49_16260, hhl:Halha_0477, dca:Desca_2700, echg:FY206_16740, echg:FY206_16255, dov:DSCO28_33870, enl:A3UG_18735, echg:FY206_16405, echg:FY206_01750, echg:FY206_15705, ecln:ECNIH4_07965, echg:FY206_21960, ecln:ECNIH4_18150, echg:FY206_24110, eec:EcWSU1_00171, lpil:LIP_2200, echg:FY206_19190, echg:FY206_11210, lzh:D1B17_12095, ecln:ECNIH4_07560, echg:FY206_06050, echg:FY206_12790, echg:FY206_24105, echg:FY206_16235